Reactions with no subsystem in Cladosiphon okamuranus (part 11 of 11)
Subsystem of cokagem C.okamuranus carotenoid curated, a genome-scale metabolic model of Cladosiphon okamuranus. It holds 1434 reactions and 4332 genes.

reaction | equation | compartment | EC | gene rule | PMID
RXN-21829 | cycloartenol + 6 a ferrocytochrome b5 + 3 oxygen + 5 H+ => (3β,9β)-4α-demethyl-4α-carboxy-9,19-cyclolanost-24-en-3-ol + 6 a ferricytochrome b5 + 4 H2O | cytosol | - | - | -
exopolyphosphatase | long chain polyphosphate + H2O => phosphate + long chain polyphosphate | cytosol | - | (g8046.t1) or (g8046.t2) | -
N2-Formyl-N1-(5-phospho-D-ribosyl)glycinamide formyltransferase, chloroplast | tetrahydropteroyl mono-L-glutamate + 3 H+ + N2-formyl-N1-(5-phospho-β-D-ribosyl)glycinamide => 5,10-methenyltetrahydrofolate mono-L-glutamate + H2O + N1-(5-phospho-β-D-ribosyl)glycinamide | chloroplast | 2.1.2.2 | g4796.t1 | -
10-Formyltetrahydrofolate:5'-phosphoribosylglycinamide formyltransferase, chloroplast | 10-formyl-tetrahydrofolate mono-L-glutamate + N1-(5-phospho-β-D-ribosyl)glycinamide <=> H+ + N2-formyl-N1-(5-phospho-β-D-ribosyl)glycinamide + tetrahydropteroyl mono-L-glutamate | chloroplast | 2.1.2.2 | g4796.t1 | -
MALTODEXGLUCOSID-RXN | a 1,4-α-D-glucan + H2O => D-glucopyranose + a 1,4-α-D-glucan | cytosol | - | (g6780.t1) or (g12268.t1) or (g5984.t1) | -
phosphorylase | phosphate + a 1,4-α-D-glucan => a 1,4-α-D-glucan + α-D-glucopyranose 1-phosphate | cytosol | - | g14894.t1 | -
phosphorylase | a linear malto-oligosaccharide + phosphate => α-D-glucopyranose 1-phosphate + a linear malto-oligosaccharide | cytosol | - | g14894.t1 | -
long-chain fatty acid-CoA ligase | ATP + icosapentaenoate + CoA => icosapentaenoyl-CoA + AMP + diphosphate | cytosol | - | (g7072.t1) or (g16711.t1) or (g17549.t1) or (g10473.t1) or (g7800.t1) | -
acyl-CoA thioesterase | H2O + icosapentaenoyl-CoA => CoA + icosapentaenoate + H+ | cytosol | - | (g8629.t1) or (g8210.t1) | -
protein N-terminal methyltransferase | an N-terminal-(A/S)PK-[protein] + 3 S-adenosyl-L-methionine => an N terminal N,N,N-trimethyl-(A/S)PK-[protein] + 3 H+ + 3 S-adenosyl-L-homocysteine | cytosol | - | g6411.t1 | -
protein N-terminal methyltransferase | 2 S-adenosyl-L-methionine + an N-terminal-PPK-[protein] => 2 S-adenosyl-L-homocysteine + an N terminal N,N-dimethyl-PPK-[protein] + 2 H+ | cytosol | - | g6411.t1 | -
RXN-13227 | S-adenosyl-L-methionine + an N-terminal-PPK-[protein] => S-adenosyl-L-homocysteine + an N terminal N-methyl-PPK-[protein] + H+ | cytosol | - | g6411.t1 | -
RXN-13228 | S-adenosyl-L-methionine + an N terminal N-methyl-PPK-[protein] => an N terminal N,N-dimethyl-PPK-[protein] + H+ + S-adenosyl-L-homocysteine | cytosol | - | g6411.t1 | -
18S rRNA (pseudouridine1191-N1)-methyltransferase | S-adenosyl-L-methionine + an 18S rRNA pseudouridine1191 => S-adenosyl-L-homocysteine + an 18S rRNA N1-methylpseudouridine1191 + H+ | cytosol | - | g8082.t1 | -
uroporphyrinogen-III C-methyltransferase | uroporphyrinogen-III + 2 S-adenosyl-L-methionine => H+ + 2 S-adenosyl-L-homocysteine + precorrin-2 | cytosol | - | g6155.t1 | -
RXN-13405 | 2 S-adenosyl-L-methionine + sarcosine => 2 S-adenosyl-L-homocysteine + glycine betaine + 2 H+ | cytosol | - | (g5813.t1) or (g10945.t1) | -
RXN-13588 | 3 S-adenosyl-L-methionine + [fructose-bisphosphate aldolase]-lysine => 3 S-adenosyl-L-homocysteine + 3 H+ + a [fructose-bisphosphate aldolase]-N6, N6,N6-trimethyl-L-lysine | cytosol | - | (g4967.t1) or (g11720.t2) or (g8367.t1) or (g11720.t1) | -
thiol S-methyltransferase | S-adenosyl-L-methionine + thiobenzoate => S-adenosyl-L-homocysteine + H+ + methylthiobenzoate | cytosol | - | g10542.t1 | -
thiol S-methyltransferase | S-adenosyl-L-methionine + thiophenol => methylphenylsulfide + S-adenosyl-L-homocysteine | cytosol | - | g10542.t1 | -
thiol S-methyltransferase | furfuryl thiol + S-adenosyl-L-methionine => S-adenosyl-L-homocysteine + H+ + furfuryl methyl sulfide | cytosol | - | g10542.t1 | -
anaerobic magnesium-protoporphyrin IX monomethyl ester cyclase | magnesium-protoporphyrin IX 13-monomethyl ester + 3 S-adenosyl-L-methionine + H2O => 4 H+ + 3 L-methionine + 3 5'-deoxyadenosine + 3,8-divinyl protochlorophyllide a | cytosol | - | - | -
RXN-14177 | S-adenosyl-L-methionine + 6-methoxy-2-all-trans-octaprenyl-1,4-benzoquinone => 3-methyl-6-methoxy-2-octaprenyl-1,4-benzoquinone + H+ + S-adenosyl-L-homocysteine | cytosol | - | (g9529.t1) or (g11273.t1) or (g9504.t1) or (g6198.t1) or (g15959.t1) or (g3324.t1) or (g10097.t1) or (g12210.t1) or (g7021.t1) or (g16390.t1) or (g17561.t1) or (g18341.t1) or (g17301.t1) or (g17300.t1) or (g3443.t1) or (g18340.t1) or (g11170.t1) or (g14696.t2) or (g14696.t1) or (g12295.t1) or (g14001.t1) or (g15473.t1) or (g7515.t1) or (g12089.t1) or (g6553.t1) or (g11169.t1) or (g9035.t1) or (g8242.t1) or (g12294.t1) or (g9035.t2) or (g17215.t1) or (g19186.t1) or (g11180.t1) or (g16813.t1) or (g11928.t1) or (g9850.t1) or (g7534.t1) or (g10483.t1) or (g15113.t1) or (g7434.t1) or (g8675.t1) or (g15613.t1) or (g9856.t1) or (g11342.t1) or (g14338.t1) or (g14682.t1) or (g14682.t2) or (g11689.t1) or (g7533.t1) or (g13642.t2) or (g13642.t1) or (g7535.t1) or (g7535.t2) or (g7443.t2) or (g13315.t1) or (g5049.t1) or (g16428.t1) or (g10798.t1) or (g18178.t1) or (g6132.t1) or (g14270.t1) or (g6553.t2) or (g4895.t1) or (g19224.t1) or (g7255.t1) or (g14059.t1) or (g15559.t1) or (g7444.t1) or (g15983.t1) or (g7443.t1) or (g14772.t1) or (g14772.t2) or (g8671.t1) or (g14352.t1) or (g10798.t2) or (g4932.t1) or (g15659.t1) or (g16074.t1) or (g7881.t1) | -
RXN-14455 | ATP [cytosol] + H2O [cytosol] + Cu+ [cytosol] => H+ [cytosol] + ADP [cytosol] + Cu+ [extracellular] + phosphate [cytosol] | several | - | (g10323.t1) or (g4515.t1) or (g18721.t1) | -
TransportSeed-CU+ | Cu+ [extracellular] => Cu+ [cytosol] | several | - | - | -
RXN-14539 | 7-(2-hydroxy-3-amino-3-carboxypropyl)-wyosine37 in tRNAPhe + S-adenosyl-L-methionine => 7-[4-methoxy-(2-hydroxy-3-amino-3-carboxypropyl)]-wyosine37 in tRNAPhe + S-adenosyl-L-homocysteine | cytosol | - | g14057.t1 | -
RXN-14540 | S-adenosyl-L-methionine + 7-[4-methoxy-(2-hydroxy-3-amino-3-carboxypropyl)]-wyosine37 in tRNAPhe + CO2 => 2-hydroxy-wybutosine37 in tRNAPhe + 2 H+ + S-adenosyl-L-homocysteine | cytosol | - | g14057.t1 | -
RXN-14549 | S-adenosyl-L-methionine + adenine2142 in 25S rRNA => N1-methyladenine2142 in 25S rRNA + S-adenosyl-L-homocysteine + H+ | cytosol | - | g13626.t1 | -
RXN-14550 | S-adenosyl-L-methionine + adenine645 in 25S rRNA => N1-methyladenine645 in 25S rRNA + H+ + S-adenosyl-L-homocysteine | cytosol | - | g7030.t1 | -
protein-(glutamine-N5) methyltransferase | S-adenosyl-L-methionine + a [release factor]-L-glutamine => a [release factor]-N5-methyl-L-glutamine + S-adenosyl-L-homocysteine + H+ | cytosol | - | (g16886.t1) or (g12364.t2) or (g12364.t1) | -
25S rRNA (cytosine2870-C5)-methyltransferase | a cytosine2870 in 25S rRNA + S-adenosyl-L-methionine => a 5-methylcytosine2870 in 25S rRNA + H+ + S-adenosyl-L-homocysteine | cytosol | - | g16390.t1 | -
25S rRNA (cytosine2278-C5)-methyltransferase | a cytosine2278 in 25S rRNA + S-adenosyl-L-methionine => S-adenosyl-L-homocysteine + H+ + a 5-methylcytosine2278 in 25S rRNA | cytosol | - | g16500.t1 | -
25S rRNA (uracil2634-N3)-methyltransferase | S-adenosyl-L-methionine + a uracil2634 in 25S rRNA => S-adenosyl-L-homocysteine + H+ + an N3-methyluracil2634 in 25S rRNA | cytosol | - | (g6502.t1) or (g6502.t2) | -
RXN-16425 | a phosphorylated phosphoacetylglucosamine mutase + N-acetyl-D-glucosamine 6-phosphate => a phosphoacetylglucosamine mutase + N-acetyl-D-glucosamine 1,6-bisphosphate | cytosol | - | g8413.t1 | -
RXN-16426 | a phosphoacetylglucosamine mutase + N-acetyl-D-glucosamine 1,6-bisphosphate => a phosphorylated phosphoacetylglucosamine mutase + N-acetyl-α-D-glucosamine 1-phosphate | cytosol | - | g8413.t1 | -
[protein]-L-arginine ω-N-methyltransferase | S-adenosyl-L-methionine + a [protein]-L-arginine => S-adenosyl-L-homocysteine + [protein]-Nω-methyl-L-arginine + H+ | cytosol | - | (g6098.t1) or (g10017.t1) or (g4093.t1) or (g6198.t1) or (g15959.t1) or (g3324.t1) or (g8452.t1) or (g18341.t1) or (g12137.t1) | -
[protein]-ω-NG-methyl-arginine ω-N-methyltransferase | S-adenosyl-L-methionine + [protein]-Nω-methyl-L-arginine => [protein]-Nω,Nω-dimethyl-L-arginine + H+ + S-adenosyl-L-homocysteine | cytosol | - | (g10017.t1) or (g15959.t1) or (g6198.t1) or (g4093.t1) or (g12137.t1) | -
[protein]-ω-NG-methyl-arginine N'-methyltransferase | [protein]-Nω-methyl-L-arginine + S-adenosyl-L-methionine => [protein]-Nω,N'ω-dimethyl-L-arginine + S-adenosyl-L-homocysteine + H+ | cytosol | - | (g8452.t1) or (g6098.t1) | -
RNA ligase (ATP) | an [RNA ligase]-L-lysine + ATP => diphosphate + a [DNA ligase]-N6-(5'-adenylyl)-L-lysine + H+ | cytosol | - | g14401.t1 | -
RNA ligase (ATP) | a [DNA ligase]-N6-(5'-adenylyl)-L-lysine + a 5'-phospho-ribonucleoside-[RNA] + 2 H+ => a 5'-(5'-diphosphoadenosine)-(ribonucleoside)-[RNA] + an [RNA ligase]-L-lysine | cytosol | - | g14401.t1 | -
RNA ligase (ATP) | a 5'-(5'-diphosphoadenosine)-(ribonucleoside)-[RNA] + an [RNA]-3'-hydroxyl => H+ + a ribonucleic acid + AMP | cytosol | - | g14401.t1 | -
phosphorylase | phosphate + a long-linear α-D-glucan => α-D-glucopyranose 1-phosphate + a long-linear α-D-glucan | cytosol | - | g14894.t1 | -
RXN0-5419 | a non-methylated ribosomal protein L11 + S-adenosyl-L-methionine => a methylated ribosomal protein L11 + S-adenosyl-L-homocysteine | cytosol | - | (g6098.t1) or (g10053.t2) or (g10053.t1) or (g4093.t1) or (g12137.t1) | -
16S rRNA m2G1516 methyltransferase | S-adenosyl-L-methionine + a guanine1516 in 16S rRNA => H+ + an N2-methylguanine1516 in 16S rRNA + S-adenosyl-L-homocysteine | cytosol | - | g3545.t1 | -
RXN0-6950 | a guanine2069 in 23S rRNA + S-adenosyl-L-methionine => an N7-methylguanine2069 in 23S rRNA + S-adenosyl-L-homocysteine | cytosol | - | g8108.t1 | -
6-thiopurine transmethylase | a thiopurine + S-adenosyl-L-methionine => a thiopurine S-methylether + S-adenosyl-L-homocysteine + H+ | cytosol | - | (g11218.t1) or (g10542.t1) | -
tRNA (adenine-N6-)-methyltransferase | an adenine in tRNA + S-adenosyl-L-methionine => an N6-methyladenine in tRNA + H+ + S-adenosyl-L-homocysteine | cytosol | - | g9489.t1 | -
tRNA m7G46 methyltransferase | S-adenosyl-L-methionine + a guanine46 in tRNA => S-adenosyl-L-homocysteine + an N7-methylguanine46 in tRNA | cytosol | - | (g11948.t1) or (g3524.t1) or (g6321.t1) | -
tRNA(m5U54)methyltransferase | S-adenosyl-L-methionine + a uracil54 in tRNA => H+ + a 5-methyluracil54 in tRNA + S-adenosyl-L-homocysteine | cytosol | - | g7237.t1 | -